MapMan bin: RNA processing > organelle machinery > RNA modification > tRNA modification > MnmA pathway
Species: Arabidopsis thaliana
Database: MapMan bin assignment (PLAZA 5.0)
Identifier: 16.11.3.1.1
Parent bin: RNA processing > organelle machinery > RNA modification > tRNA modification
Child terms with annotated genes: RNA processing > organelle machinery > RNA modification > tRNA modification > MnmA pathway > tRNA thiouridylase (1)

RNA processing > organelle machinery > RNA modification > tRNA modification > MnmA pathway > tRNA thiouridylase (1):
AT1G51310
